# Cell cycle organisation > germline development > embryogenesis > regulatory factor (GEX1)

Organism: Gossypium hirsutum
Source: MapMan bin assignment (PLAZA 5.0)

Genes assigned to this bin (2):
- Gohir.D12G148400
- Gohir.A12G143700

Identifier: 13.7.4.1
Parent bin: Cell cycle organisation > germline development > embryogenesis
